Organism: Bos taurus

Inferred computationally, by protein orthology, from the curated human pathway; names of forms and residue numbers follow that pathway's proteins.

Steps, following the curated links (steps without a link are placed after those that make their inputs):

1. TRIAP1 binds PRELID1, PRELID3A
Equation: PRELID1, PRELID3A + TRIAP1 → TRIAP1:PRELID1, PRELID3A
Location: mitochondrial intermembrane space
Where:
  PRELID1, PRELID3A = any of PRELID1, A0A3Q1MX06
  TRIAP1:PRELID1, PRELID3A = complex of PRELID1, PRELID3A, TRIAP1
References, PMID: 26071602, 23931759
Leads to: step 2

2. TRIAP1:PRELID1, PRELID3A transports PA from the outer to the inner mitochondrial membrane
Equation: PA [mitochondrial outer membrane] → PA [mitochondrial inner membrane]
Enzyme or catalyst: TRIAP1:PRELID1, PRELID3A [mitochondrial intermembrane space], lipid carrier activity
Where:
  PA = phosphatidate(2-)
References, PMID: 26071602, 23931759
Follows, from another pathway: 1-acyl LPA is acylated to PA by AGPAT5 (OM)

3. STEAP3 binds BNIP3L
Equation: BNIP3L [mitochondrial outer membrane] + STEAP3 [endosome membrane] → STEAP3:BNIP3L [mitochondrial outer membrane]
Where:
  STEAP3:BNIP3L = complex of BNIP3L, STEAP3
References, PMID: 25080938, 12606722

4. ATM phosphorylates ZNF420
Equation: ATP + Homologues of ZNF420 → Homologues of p-S68-ZNF420 + ADP
Location: nucleoplasm
Enzyme or catalyst: phospho-ATM, protein serine/threonine kinase activity (EC 2.7.11.-)
Where:
  Homologues of ZNF420 = any of A0A3Q1LXQ4(1-688), LOC132342110(1-688), LOC618456(1-688), LOC112442214(1-688), F1MJ74(1-688), ZNF260(1-688), F1N3X9(1-688), ZNF383(1-688)
  Homologues of p-S68-ZNF420 = any of p-S68-ZNF420 homologue A0A3Q1LXQ4, phospho-LOC132342110, phospho-LOC618456, phospho-LOC112442214, p-S68-ZNF420 homologue F1MJ74, phospho-ZNF260, p-S68-ZNF420 homologue F1N3X9, phospho-ZNF383
  p-S68-ZNF420 homologue A0A3Q1LXQ4: with O-phospho-L-serine at 68
  phospho-LOC132342110: with O-phospho-L-serine at 68
  phospho-LOC618456: with O-phospho-L-serine at 68
  phospho-LOC112442214: with O-phospho-L-serine at 68
  p-S68-ZNF420 homologue F1MJ74: with O-phospho-L-serine at 68
  phospho-ZNF260: with O-phospho-L-serine at 68
  p-S68-ZNF420 homologue F1N3X9: with O-phospho-L-serine at 68
  phospho-ZNF383: with O-phospho-L-serine at 68
  phospho-ATM: with O-phospho-L-serine at 1981, N6-acetyl-L-lysine at 3016
References, PMID: 22334068, 19377469
Follows, from another pathway: MRN activates ATM

Genes (14): A0A3Q1LXQ4, A0A3Q1MX06, ATM, BNIP3L, F1MJ74, F1N3X9, LOC112442214, LOC132342110, LOC618456, PRELID1, STEAP3, TRIAP1, ZNF260, ZNF383

Name of the pathway: TP53 Regulates Transcription of Genes Involved in Cytochrome C Release
Reactome R-BTA-6803204

Part of: TP53 Regulates Transcription of Cell Death Genes

References, PMID: 11684014, 12402042, 12851404, 15273740, 11463392, 15607964, 23365256, 18676979, 22766503, 10807576, 14729977, 15126337, 7834749, 11511362, 12606722, 15735003